Pyridoxal phosphate biosynthesis in Parashewanella tropica MEBiC05444

Genome GCF_004358445.1 (Gammaproteobacteria); 5 of 8 orthologous groups present.

- PdxB, 4-phosphoerythronate dehydrogenase (COG1052; EC 1.1.1.290): E2H97_RS03410 (WP_133405830.1, 316 aa)
  4-phospho-D-erythronate + NAD(+) = (R)-3-hydroxy-2-oxo-4-phosphooxybutanoate + NADH + H(+)
- dxs, Deoxyxylulose-5-phosphate synthase (COG1154; EC 2.2.1.7): E2H97_RS04460 (WP_133406022.1, 619 aa)
  D-glyceraldehyde 3-phosphate + pyruvate + H(+) = 1-deoxy-D-xylulose 5-phosphate + CO2
- pdxA, 4-hydroxy-L-threonine phosphate dehydrogenase PdxA (COG1995; EC 1.1.1.262): E2H97_RS03440 (WP_133405836.1, 328 aa)
  4-(phosphooxy)-L-threonine + NAD(+) = 3-amino-2-oxopropyl phosphate + CO2 + NADH
- pdxJ, Pyridoxine 5'-phosphate synthase PdxJ (COG0854; EC 2.6.99.2): E2H97_RS05200 (WP_133406157.1, 245 aa)
  3-amino-2-oxopropyl phosphate + 1-deoxy-D-xylulose 5-phosphate = pyridoxine 5'-phosphate + phosphate + 2 H2O + H(+)
- pdxH, Pyridoxine/pyridoxamine 5'-phosphate oxidase (COG0259; EC 1.4.3.5): E2H97_RS08070 (WP_133408596.1, 211 aa)
  (1) pyridoxamine 5'-phosphate + O2 + H2O = pyridoxal 5'-phosphate + H2O2 + NH4(+). (2) pyridoxine 5'-phosphate + O2 = pyridoxal 5'-phosphate + H2O2
Not found in this genome: pdxK (COG2240), SNZ1 (COG0214), SNZ2 (COG0311)
